Organism: Triticum turgidum
Source: MapMan bin assignment (PLAZA 5.0)

Genes assigned to this bin (2):
- TRITD2Av1G053990
- TRITD2Bv1G065520

MapMan bin: RNA biosynthesis > DNA-dependent RNA polymerase (Pol) complexes > Pol I-V shared regulatory components > subunit 6
Identifier: 15.1.6.4
Parent bin: RNA biosynthesis > DNA-dependent RNA polymerase (Pol) complexes > Pol I-V shared regulatory components
